Nefm
Organism: Rattus norvegicus (translated from human by orthology)
Identifier: P12839
Protein name: Neurofilament medium polypeptide

Regulation collected from pathway and interaction resources:
1. Phosphorylation at Ser2 by Prkaca [PhosphoSite]
2. Phosphorylation at Ser47 by Prkaca [PhosphoSite]
3. Phosphorylation at Ser503 by Gsk3a [PhosphoSite]
4. Phosphorylation at Ser507 by Gsk3a [PhosphoSite]
5. Phosphorylation at Ser604 by Gsk3a [PhosphoSite]; Prkaca [PhosphoSite]
6. Phosphorylation at Ser609 by Prkaca [PhosphoSite]
7. Phosphorylation at Ser667 by Gsk3a [PhosphoSite]; Prkaca [PhosphoSite]
8. Phosphorylation at Ser767 by Prkaca [PhosphoSite]